A KEGG organism pathway
Organism: Papilio machaon (common yellow swallowtail) (Eukaryotes > Animals > Insects > Lepidoptera)
The steps and any description are KEGG's general ones. This genome's genes are matched to them by orthology.

## Interactions and regulation (reference wiring, genes placed by orthology)
- wb group (wb, LanA, LanB1, LanB2, 106712745 [LAMA1_2]) activates mys.
- Col4a1 group (Col4a1, vkg, 106712876 [COL2A], 106714776 [COL4A]) activates mys.
- wb group activates mys.
- Col4a1 group activates mys.
- wb group activates mys.
- Tsp activates mys.
- wb group activates mys.
- Tsp activates mys.
- Col4a1 group activates mys.
- Col4a1 group activates mys.
- wb group activates the complex of mys + mew.
- Tsp activates the complex of mys + 106719434 [ITGA4].
- vkg group (Col4a1, vkg, Tsp, wb, LanA, LanB1, LanB2, 106712876 [COL2A], 106714776 [COL4A], 106712745 [LAMA1_2]) activates the complex of mys + mew/106719434 [ITGA4].
- The complex of mys + mew/106719434 [ITGA4] activates cher/jbug, rhea/106711269 [TLN], Vinc, Pax, Actn, 106721672 [FERMT2], the complex of parvin + stck + Ilk, Fak and Src64B.
- Pax activates A1.
- Vinc activates A1.
- rhea/106711269 [TLN] activates A1.
- cher/jbug activates A1.
- The complex of parvin + stck + Ilk activates A1.
- Actn activates A1.
- Src64B activates Pi3K21B/Pi3K92E.
- Pi3K21B/Pi3K92E indirectly activates Akt.
- Akt activates mTor/TOR1 by phosphorylation.
- Fak activates Pi3K21B/Pi3K92E.
- Ilk inhibits sgg by phosphorylation.
- Ilk activates Akt by phosphorylation.
- sgg inhibits arm by phosphorylation.
- arm indirectly activates cycD/106707770 [CCND3].
- Mtl/RhoL/106717492 [RAC1] indirectly activates A1.
- Cdc42 indirectly activates A1.
- 106709585 [VEGFB] activates Egfr/Pvr.
- Egfr/Pvr binds dock.
- dock binds stck.

## Genes
- 106712876: LOW QUALITY PROTEIN: fibril-forming collagen alpha chain-like [K19719]
- Col4a1 (106710675): collagen alpha-1(IV) chain [K06237]
- vkg (106710676): collagen alpha-5(IV) chain [K06237]
- 106714776: collagen alpha-1(I) chain-like [K06237]
- 106712745: laminin subunit alpha-1-like [K05637]
- wb (106712746): laminin subunit alpha-2-like [K05637]
- LanA (106717210): laminin subunit alpha [K06240]
- LanB1 (106708834): laminin subunit beta-1 [K05636]
- LanB2 (106717211): laminin subunit gamma-1 [K05635]
- mys (106710820): integrin beta-PS isoform X1 [K05719]
- Tsp (106716790): cartilage oligomeric matrix protein [K04659]
- mew (106717933): integrin alpha-PS1 isoform X1 [K06583]
- 106719434: integrin alpha-PS3-like [K06483]
- cher (106711223): LOW QUALITY PROTEIN: filamin-A [K04437]
- jbug (106712396): filamin-B [K04437]
- rhea (106708256): talin-1 [K06271]
- 106711269: talin-1-like [K06271]
- Pax (106718536): paxillin [K05760]
- Vinc (106711285): vinculin isoform X1 [K05700]
- Actn (106710704): alpha-actinin, sarcomeric [K05699]
- 106721672: unc-112-related protein-like isoform X1 [K17083]
- parvin (106717272): beta-parvin [K06275]
- Ilk (106718907): integrin-linked protein kinase [K06272; EC 2.7.11.1]
- stck (106711861): LIM and senescent cell antigen-like-containing domain protein 2 isoform X1 [K23354]
- A1 (106710491): actin, muscle [K05692]
- Mtl (106711447): ras-related C3 botulinum toxin substrate 1 [K04392]
- RhoL (106712472): ras-like GTP-binding protein RhoL [K04392]
- 106717492: ras-related C3 botulinum toxin substrate 2 [K04392]
- Cdc42 (106717056): cdc42 homolog [K04393]
- sgg (106711245): glycogen synthase kinase-3 beta isoform X1 [K03083; EC 2.7.11.26]
- arm (106718381): armadillo segment polarity protein [K02105]
- cycD (106708805): G1/S-specific cyclin-D2-like [K10151]
- 106707770: G1/S-specific cyclin-D3 [K10152]
- Akt (106708391): RAC serine/threonine-protein kinase [K04456; EC 2.7.11.1]
- mTor (106721009): serine/threonine-protein kinase mTOR [K07203; EC 2.7.11.1]
- TOR1 (106721012): target of rapamycin-like [K07203; EC 2.7.11.1]
- Fak (106718652): LOW QUALITY PROTEIN: focal adhesion kinase 1 [K05725; EC 2.7.10.2]
- Src64B (106713731): tyrosine-protein kinase Src64B isoform X1 [K05704; EC 2.7.10.2]
- Pi3K92E (106718395): phosphatidylinositol 4,5-bisphosphate 3-kinase catalytic subunit delta isoform [K00922; EC 2.7.1.153]
- Pi3K21B (106714800): phosphatidylinositol 3-kinase regulatory subunit gamma [K02649]
- 106709585: uncharacterized protein LOC106709585 isoform X1 [K16858]
- Egfr (106717252): epidermal growth factor receptor isoform X1 [K04361; EC 2.7.10.1]
- Pvr (106708843): vascular endothelial growth factor receptor 1 isoform X1 [K05096; EC 2.7.10.1]
- dock (106719249): cytoplasmic protein NCK1 isoform X1 [K19862]

This pathway is Integrin signaling - Papilio machaon (common yellow swallowtail).
KEGG pathway pmac04518
